L-proline biosynthesis in Arthrobacter crusticola

Class: Amino-acid biosynthesis. Proteins placed by automatic annotation (unreviewed entries).

Sub-pathway: L-glutamate 5-semialdehyde from L-glutamate
Step 1 of 2: glutamate 5-kinase (EC 2.7.2.11). Genes: proB (E2F48_15220, A0A4R5TS33)
  L-glutamate + ATP = L-glutamyl 5-phosphate + ADP [RHEA:14877]
Step 2 of 2: glutamate-5-semialdehyde dehydrogenase (EC 1.2.1.41). Genes: proA (E2F48_15215, A0A4V3ALR6)
  L-glutamate 5-semialdehyde + phosphate + NADP(+) = L-glutamyl 5-phosphate + NADPH + H(+) [RHEA:19541]

Sub-pathway: L-proline from L-glutamate 5-semialdehyde
Step 1 of 1: pyrroline-5-carboxylate reductase (EC 1.5.1.2). Genes: proC (E2F48_09465, A0A4R5TWF4)
  L-proline + NADP(+) = (S)-1-pyrroline-5-carboxylate + NADPH + 2 H(+) [RHEA:14109]
  L-proline + NAD(+) = (S)-1-pyrroline-5-carboxylate + NADH + 2 H(+) [RHEA:14105]
